EMBL GEMs Chitinimonas koreensis DSM 17726: Cysteine Metabolism
Organism: Chitinimonas koreensis DSM 17726
12 reactions and 21 genes.
The model file names no subsystems; reactions are grouped by the subsystem or pathway that their identifiers have in BiGG, VMH, KEGG or MetaCyc, so a group may be only a fragment of its pathway.

reaction | equation | compartment | EC | gene rule | PMID
AMPTASECG: Alanyl aminopeptidase (cys-gly) | Cys-Gly + H2O → L-Cysteine + Glycine | cytosol | 3.4.13.18 | WP_028446330.1 or WP_034606101.1 or WP_051319198.1 or WP_084299883.1 | -
CYSDS: Cysteine Desulfhydrase | L-Cysteine + H2O → Hydrogen sulfide + Ammonium + Pyruvate | cytosol | 4.4.1.8 | WP_028446417.1 | -
CYSS: Cysteine synthase | O-Acetyl-L-serine + Hydrogen sulfide → Acetate + L-Cysteine + H+ | cytosol | 2.5.1.65 | WP_028446247.1 or WP_028446987.1 or WP_028447907.1 | -
CYSDSF: Cysteine desulfurase | L-Cysteine → L-Alanine + Sulfur | cytosol | - | WP_028446330.1 | -
SADT2: Sulfate adenyltransferase | ATP + GTP + H2O + Sulfate → Adenosine 5'-phosphosulfate + GDP + Phosphate + Diphosphate | cytosol | 2.7.7.4 | WP_028444718.1 or (WP_028446515.1 and WP_028446516.1) | -
ADSK: Adenylyl-sulfate kinase | Adenosine 5'-phosphosulfate + ATP → ADP + H+ + 3'-Phosphoadenylyl sulfate | cytosol | 2.7.1.25 | WP_051318794.1 or WP_051318994.1 | -
PAPSR: Phosphoadenylyl-sulfate reductase (thioredoxin) | 3'-Phosphoadenylyl sulfate + Reduced thioredoxin → 2 H+ + Adenosine 3',5'-bisphosphate + Sulfite + Oxidized thioredoxin | cytosol | 1.8.4.8 | WP_028446345.1 or WP_028446474.1 | -
BPNT: 3',5'-bisphosphate nucleotidase | H2O + Adenosine 3',5'-bisphosphate → AMP + Phosphate | cytosol | 3.1.3.7 | WP_028444695.1 | -
PAPSR2: Phosphoadenylyl-sulfate reductase (glutaredoxin) | Glutaredoxin (reduced) + 3'-Phosphoadenylyl sulfate → Glutaredoxin (oxidized) + 2 H+ + Adenosine 3',5'-bisphosphate + Sulfite | cytosol | 1.8.4.8 | WP_028446009.1 or WP_028447229.1 | -
SERAT: Serine O-acetyltransferase | Acetyl-CoA + L-Serine ⇌ O-Acetyl-L-serine + Coenzyme A | cytosol | 2.3.1.30 | WP_028446328.1 or WP_084299974.1 | -
SLCYSS: O-acetyl-L-serine sulfhydrylase | O-Acetyl-L-serine + Thiosulfate → Acetate + S-Sulfo-L-cysteine | cytosol | 2.5.1.47 | WP_034607278.1 | -
SCYSSL: S-sulfo-L-cysteine sulfite lyase | 2 Reduced glutathione + S-Sulfo-L-cysteine → L-Cysteine + Oxidized glutathione + H+ + Sulfite | cytosol | - | - | -

Genes: WP_051318794.1, WP_051318994.1, WP_028446330.1, WP_034606101.1, WP_051319198.1, WP_084299883.1, WP_028444695.1, WP_028446417.1, WP_028446247.1, WP_028446987.1, WP_028447907.1, WP_028446345.1, WP_028446474.1, WP_028446009.1, WP_028447229.1, WP_028444718.1, WP_028446515.1, WP_028446516.1, WP_028446328.1, WP_084299974.1, WP_034607278.1